Glycine biosynthesis in Halorubrum sodomense

Class: Amino-acid biosynthesis. Proteins placed by automatic annotation (unreviewed entries).

Sub-pathway: glycine from L-serine
Step 1 of 1: glycine hydroxymethyltransferase (EC 2.1.2.1). Genes: glyA (SAMN04487937_0560, A0A1I6FLB3)
  (6R)-5,10-methylene-5,6,7,8-tetrahydrofolate + glycine + H2O = (6S)-5,6,7,8-tetrahydrofolate + L-serine [RHEA:15481]
